# Rhbdf2
Organism: Rattus norvegicus (translated from human by orthology)
Evidence: text mining, prediction, high-throughput screens or automatic expansion of pathway diagrams; not curated as such by hand
Identifier: F1LWZ3

Text-mined or predicted regulation:
Clock induces transcription of Rhbdf2 [ExTRI; PMID 21236675]
Myc (Myc proto-oncogene protein) induces transcription of Rhbdf2 [ExTRI; PMID 17471507]
Ncor2 induces transcription of Rhbdf2 [ExTRI; PMID 15870285]
Transcription factors without a cited paper, each regulates transcription of Rhbdf2: A0A8I5ZMQ8, E2f4, Egr1, Esr1, Ets1, Fos, Foxp1, Hnf4a, Tfap2c [PAZAR, DoRothEA confidence D]; A6HTZ6, A6IHA5, A6K4S7, Cux1, Ebf1, Epas1, Etv4, Hhex, Mbd1, Nrf1, Pax5, Snai2, Tcf3, Thap1, Usf2, Zeb1, Zfp263 [ReMap, DoRothEA confidence D]; A6IXY6, Fosl2 [ENCODE-proximal]; Nr2f1 [JASPAR, ReMap, DoRothEA confidence C]; Rara [HOCOMOCO, ReMap, DoRothEA confidence C]